Organism: Chenopodium quinoa
Source: MapMan bin assignment (PLAZA 5.0)

Genes assigned to this bin (2):
- LOC110698504 (4-hydroxy-3-methylbut-2-enyl diphosphate reductase, chloroplastic-like)
- LOC110705046 (4-hydroxy-3-methylbut-2-enyl diphosphate reductase, chloroplastic-like)

MapMan bin: Secondary metabolism > terpenoids > methylerythritol phosphate (MEP) pathway > 4-hydroxy-3-methylbut-2-enyl diphosphate reductase
Identifier: 9.1.2.8
Parent bin: Secondary metabolism > terpenoids > methylerythritol phosphate (MEP) pathway
